Peptidoglycan recycling in Thalassotalea mangrovi

Class: Cell wall biogenesis. Proteins placed by automatic annotation (unreviewed entries).

Member: anhydro-N-acetylmuramic acid kinase (EC 2.7.1.170). Genes: anmK (E8M12_00105, A0A4U1BAI5)
  1,6-anhydro-N-acetyl-beta-muramate + ATP + H2O = N-acetyl-D-muramate 6-phosphate + ADP + H(+) [RHEA:24952]
Member: N-acetylmuramic acid 6-phosphate etherase (EC 4.2.1.126). Genes: murQ (E8M12_01355, A0A4U1BBK9)
  N-acetyl-D-muramate 6-phosphate + H2O = N-acetyl-D-glucosamine 6-phosphate + (R)-lactate [RHEA:26410]
Member: UDP-N-acetylmuramate L-alanyl-gamma-D-glutamyl-meso-2,6-diaminoheptanedioate ligase (EC 6.3.2.45). Genes: mpl (E8M12_00025, A0A4U1BBM8)
  UDP-N-acetyl-alpha-D-muramate + L-alanyl-gamma-D-glutamyl-meso-2,6-diaminopimelate + ATP = UDP-N-acetyl-alpha-D-muramoyl-L-alanyl-gamma-D-glutamyl-meso-2,6-diaminopimelate + ADP + phosphate + H(+) [RHEA:29563]
Other members. Genes: nagZ (E8M12_07210, A0A4U1B613)
